7,8-dihydroneopterin triphosphate biosynthesis in Theropithecus gelada

Class: Cofactor biosynthesis. Proteins placed by automatic annotation (unreviewed entries).

Sub-pathway: 7,8-dihydroneopterin triphosphate from GTP
Step 1 of 1: GTP cyclohydrolase I (EC 3.5.4.16). Genes: GCH1 (A0A8D2ESY8)
  GTP + H2O = 7,8-dihydroneopterin 3'-triphosphate + formate + H(+) [RHEA:17473]
